# Lipid metabolism > fatty acid biosynthesis > endoplasmic reticulum-localized fatty acid elongase (FAE) system > fatty acid elongation complex > condensing enzyme activities

Organism: Asparagus officinalis
Source: MapMan bin assignment (PLAZA 5.0)

Lipid metabolism > fatty acid biosynthesis > endoplasmic reticulum-localized fatty acid elongase (FAE) system > fatty acid elongation complex > condensing enzyme activities > 3-ketoacyl-CoA synthase (KCS) (10):
evm.TU.AsparagusV1_01.2170.V1.1, evm.TU.AsparagusV1_01.2390.V1.1, evm.TU.AsparagusV1_03.2980.V1.1, evm.TU.AsparagusV1_04.143.V1.1, evm.TU.AsparagusV1_06.497.V1.1, evm.TU.AsparagusV1_08.2086.V1.1, evm.TU.AsparagusV1_08.2930.V1.1, evm.TU.AsparagusV1_08.2931.V1.1, evm.TU.AsparagusV1_08.601.V1.1, evm.TU.AsparagusV1_10.1912.V1.1

Identifier: 5.1.6.1.4
Parent bin: Lipid metabolism > fatty acid biosynthesis > endoplasmic reticulum-localized fatty acid elongase (FAE) system > fatty acid elongation complex
Child terms with annotated genes: Lipid metabolism > fatty acid biosynthesis > endoplasmic reticulum-localized fatty acid elongase (FAE) system > fatty acid elongation complex > condensing enzyme activities > 3-ketoacyl-CoA synthase (KCS) (10)
